A KEGG organism pathway
Organism: Pectobacterium atrosepticum JG10-08 (Prokaryotes > Bacteria > Enterobacteria > Pectobacterium)
Projected from a reference pathway through KEGG orthologs, so not all of it need apply to this organism.

Reaction sequence 1
(1) Chorismate <=> Isochorismate (R01717, EC 5.4.4.2). Catalysed by isochorismate synthase: EV46_02475; menaquinone-specific isochorismate synthase: EV46_06085.
(2) Isochorismate => 2-Succinyl-5-enolpyruvyl-6-hydroxy-3-cyclohexene-1-carboxylate. Isochorismate + 2-Oxoglutarate <=> 2-Succinyl-5-enolpyruvyl-6-hydroxy-3-cyclohexene-1-carboxylate + CO2 (R08165, EC 2.2.1.9). Catalysed by 2-succinyl-5-enolpyruvyl-6-hydroxy-3-cyclohexene-1-carboxylate synthase: EV46_06090.
(3) 2-Succinyl-5-enolpyruvyl-6-hydroxy-3-cyclohexene-1-carboxylate => (1R,6R)-6-Hydroxy-2-succinylcyclohexa-2,4-diene-1-carboxylate. 2-Succinyl-5-enolpyruvyl-6-hydroxy-3-cyclohexene-1-carboxylate <=> (1R,6R)-6-Hydroxy-2-succinylcyclohexa-2,4-diene-1-carboxylate + Pyruvate (R08166, EC 4.2.99.20). Catalysed by 2-succinyl-6-hydroxy-2,4-cyclohexadiene-1-carboxylate synthase: EV46_06095.
(4) (1R,6R)-6-Hydroxy-2-succinylcyclohexa-2,4-diene-1-carboxylate => 2-Succinylbenzoate. 2-Succinylbenzoate + H2O <=> (1R,6R)-6-Hydroxy-2-succinylcyclohexa-2,4-diene-1-carboxylate (R04031, EC 4.2.1.113). Catalysed by o-succinylbenzoate synthase: EV46_06105, EV46_09935.
(5) 2-Succinylbenzoate => 2-Succinylbenzoyl-CoA. ATP + 2-Succinylbenzoate + CoA <=> AMP + Diphosphate + 2-Succinylbenzoyl-CoA (R04030, EC 6.2.1.26). Catalysed by o-succinylbenzoate---CoA ligase: EV46_06110.
(6) 2-Succinylbenzoyl-CoA <=> 1,4-Dihydroxy-2-naphthoyl-CoA. 2-Succinylbenzoyl-CoA <=> 1,4-Dihydroxy-2-naphthoyl-CoA + H2O (R07263, EC 4.1.3.36). Catalysed by naphthoate synthase: EV46_06100.
(7) 1,4-Dihydroxy-2-naphthoyl-CoA => 1,4-Dihydroxy-2-naphthoate. 1,4-Dihydroxy-2-naphthoyl-CoA + H2O <=> 1,4-Dihydroxy-2-naphthoate + CoA (R07262, EC 3.1.2.28). Catalysed by 1,4-dihydroxy-2-naphthoyl-CoA hydrolase: EV46_08895.
(8) 1,4-Dihydroxy-2-naphthoate + all-trans-Polyprenyl diphosphate => Demethylmenaquinol. all-trans-Polyprenyl diphosphate + 1,4-Dihydroxy-2-naphthoate <=> Demethylmenaquinol + Diphosphate + CO2 (R10757, EC 2.5.1.74). Catalysed by 1,4-dihydroxy-2-naphthoate polyprenyltransferase: EV46_21300.
(9) Demethylmenaquinol => Menaquinol. Demethylmenaquinol + S-Adenosyl-L-methionine <=> Menaquinol + S-Adenosyl-L-homocysteine (R09736, EC 2.1.1.163). Catalysed by demethylmenaquinone methyltransferase / 2-methoxy-6-polyprenyl-1,4-benzoquinol methylase: ubiE (EV46_01020).

Reaction sequence 2
(1) Chorismate <=> 4-Hydroxybenzoate. 4-Hydroxybenzoate + Pyruvate <=> Chorismate (R01302, EC 4.1.3.40). Catalysed by chorismate lyase: EV46_02720.
(2) 4-Hydroxybenzoate + all-trans-Polyprenyl diphosphate => 4-Hydroxy-3-polyprenylbenzoate. all-trans-Polyprenyl diphosphate + 4-Hydroxybenzoate <=> 4-Hydroxy-3-polyprenylbenzoate + Diphosphate (R05000, EC 2.5.1.39). Catalysed by 4-hydroxybenzoate polyprenyltransferase: ubiA (EV46_02725).
(3) 4-Hydroxy-3-polyprenylbenzoate => 2-Polyprenylphenol. 2-Polyprenylphenol + CO2 <=> 4-Hydroxy-3-polyprenylbenzoate (R04985, EC 4.1.1.98). Catalysed by 4-hydroxy-3-polyprenylbenzoate decarboxylase: EV46_01065; flavin prenyltransferase: EV46_15075.
(4) 2-Polyprenylphenol => 2-Polyprenyl-6-hydroxyphenol. 2-Polyprenylphenol + NADPH + H+ + Oxygen <=> 2-Polyprenyl-6-hydroxyphenol + NADP+ + H2O (R08768, EC 1.14.13.240). Catalysed by 2-polyprenylphenol 6-hydroxylase: EV46_02375.
(5) 2-Polyprenyl-6-hydroxyphenol => 2-Polyprenyl-6-methoxyphenol. 2-Polyprenyl-6-hydroxyphenol + S-Adenosyl-L-methionine <=> 2-Polyprenyl-6-methoxyphenol + S-Adenosyl-L-homocysteine (R08769, EC 2.1.1.222). Catalysed by 2-polyprenyl-6-hydroxyphenyl methylase / 3-demethylubiquinone-9 3-methyltransferase: EV46_06035.
(6) 2-Polyprenyl-6-methoxyphenol => 2-Methoxy-6-all-trans-polyprenyl-1,4-benzoquinol. 2-Polyprenyl-6-methoxyphenol + Oxygen <=> 2-Methoxy-6-all-trans-polyprenyl-1,4-benzoquinol + H2O (R12658, EC 1.14.13.-). Catalysed by 2-octaprenyl-6-methoxyphenol hydroxylase: EV46_02380.
(7) 2-Methoxy-6-all-trans-polyprenyl-1,4-benzoquinol => 5-Methoxy-2-methyl-3-(all-trans-polyprenyl)benzene-1,4-diol. S-Adenosyl-L-methionine + 2-Methoxy-6-all-trans-polyprenyl-1,4-benzoquinol <=> S-Adenosyl-L-homocysteine + 5-Methoxy-2-methyl-3-(all-trans-polyprenyl)benzene-1,4-diol (R09737, EC 2.1.1.201). Catalysed by demethylmenaquinone methyltransferase / 2-methoxy-6-polyprenyl-1,4-benzoquinol methylase: ubiE.
(8) 5-Methoxy-2-methyl-3-(all-trans-polyprenyl)benzene-1,4-diol => 3-Demethylubiquinol. 5-Methoxy-2-methyl-3-(all-trans-polyprenyl)benzene-1,4-diol + Reduced acceptor + Oxygen <=> 3-Demethylubiquinol + Acceptor + H2O (R12067, EC 1.14.99.60). Catalysed by 3-demethoxyubiquinol 3-hydroxylase: ubiF (EV46_06640).
(9) 3-Demethylubiquinol => Ubiquinol. S-Adenosyl-L-methionine + 3-Demethylubiquinol <=> S-Adenosyl-L-homocysteine + Ubiquinol (R12657, EC 2.1.1.64). Catalysed by 2-polyprenyl-6-hydroxyphenyl methylase / 3-demethylubiquinone-9 3-methyltransferase: EV46_06035.

Reaction sequence 3
(1) Chorismate <=> 4-Hydroxybenzoate. Reaction R01302 (EV46_02720), as in step 1 of reaction sequence 2.
(2) 4-Hydroxybenzoate + all-trans-Polyprenyl diphosphate => 4-Hydroxy-3-polyprenylbenzoate. Reaction R05000 (ubiA), as in step 2 of reaction sequence 2.
(3) 4-Hydroxy-3-polyprenylbenzoate => 2-Polyprenylphenol. Reaction R04985 (EV46_01065, EV46_15075), as in step 3 of reaction sequence 2.
(4) 2-Polyprenylphenol => 2-Polyprenyl-6-hydroxyphenol. 2-Polyprenylphenol + Prephenate + Acceptor <=> 2-Polyprenyl-6-hydroxyphenol + Phenylpyruvate + CO2 + Reduced acceptor (R13439, EC 1.97.1.15). Catalysed by 2-(all-trans-polyprenyl)phenol 6-hydroxylase (prephenate) UbiU: EV46_03115; 2-(all-trans-polyprenyl)phenol 6-hydroxylase (prephenate) UbiV: EV46_03110.
(5) 2-Polyprenyl-6-hydroxyphenol => 2-Polyprenyl-6-methoxyphenol. Reaction R08769 (EV46_06035), as in step 5 of reaction sequence 2.
(6) 2-Polyprenyl-6-methoxyphenol => 2-Methoxy-6-all-trans-polyprenyl-1,4-benzoquinol. 2-Polyprenyl-6-methoxyphenol + Prephenate + Acceptor <=> 2-Methoxy-6-all-trans-polyprenyl-1,4-benzoquinol + Phenylpyruvate + CO2 + Reduced acceptor (R13440, EC 1.97.1.15). Catalysed by 2-(all-trans-polyprenyl)phenol 6-hydroxylase (prephenate) UbiU: EV46_03115; 2-(all-trans-polyprenyl)phenol 6-hydroxylase (prephenate) UbiV: EV46_03110.
(7) 2-Methoxy-6-all-trans-polyprenyl-1,4-benzoquinol => 5-Methoxy-2-methyl-3-(all-trans-polyprenyl)benzene-1,4-diol. Reaction R09737 (ubiE), as in step 7 of reaction sequence 2.
(8) 5-Methoxy-2-methyl-3-(all-trans-polyprenyl)benzene-1,4-diol => 3-Demethylubiquinol. 5-Methoxy-2-methyl-3-(all-trans-polyprenyl)benzene-1,4-diol + Prephenate + Acceptor <=> 3-Demethylubiquinol + Phenylpyruvate + CO2 + Reduced acceptor (R13441, EC 1.97.1.15). Catalysed by 2-(all-trans-polyprenyl)phenol 6-hydroxylase (prephenate) UbiU: EV46_03115; 2-(all-trans-polyprenyl)phenol 6-hydroxylase (prephenate) UbiV: EV46_03110.
(9) 3-Demethylubiquinol => Ubiquinol. Reaction R12657 (EV46_06035), as in step 9 of reaction sequence 2.

Further reactions
  Phylloquinone => Phylloquinol. Phylloquinone + NADH + H+ <=> Phylloquinol + NAD+ (R03816, EC 1.6.5.2). Catalysed by NAD(P)H dehydrogenase (quinone): EV46_04410; NAD(P)H dehydrogenase (quinone): EV46_17880; NAD(P)H dehydrogenase (quinone): EV46_22165.
  Links 2-Polyprenyl-3-methyl-6-methoxy-1,4-benzoquinone and 2-Polyprenyl-3-methyl-5-hydroxy-6-methoxy-1,4-benzoquinone. 2-Polyprenyl-3-methyl-6-methoxy-1,4-benzoquinone + Reduced acceptor + Oxygen <=> 2-Polyprenyl-3-methyl-5-hydroxy-6-methoxy-1,4-benzoquinone + Acceptor + H2O (R08775, EC 1.14.13.-). Catalysed by 3-demethoxyubiquinol 3-hydroxylase: ubiF.
  Menaquinone => Menaquinol. Menaquinone + H+ + NADH <=> Menaquinol + NAD+ (R02964, EC 1.6.5.2). Catalysed by NAD(P)H dehydrogenase (quinone): EV46_04410; NAD(P)H dehydrogenase (quinone): EV46_17880; NAD(P)H dehydrogenase (quinone): EV46_22165.
  2-Polyprenyl-6-methoxyphenol + Oxygen <=> 2-Polyprenyl-6-methoxy-1,4-benzoquinone + H2O (R08773, EC 1.14.13.-). Catalysed by 2-octaprenyl-6-methoxyphenol hydroxylase: EV46_02380.
  2-Polyprenyl-6-methoxy-1,4-benzoquinone + S-Adenosyl-L-methionine <=> 2-Polyprenyl-3-methyl-6-methoxy-1,4-benzoquinone + S-Adenosyl-L-homocysteine (R08774). Catalysed by demethylmenaquinone methyltransferase / 2-methoxy-6-polyprenyl-1,4-benzoquinol methylase: ubiE.

Other genes on the map
  EV46_03120: SCP-2 sterol transfer family protein [K24843]

Name of this pathway: Ubiquinone and other terpenoid-quinone biosynthesis - Pectobacterium atrosepticum JG10-08
KEGG pathway patr00130
Class: Metabolism > Metabolism of cofactors and vitamins

Ubiquinone (UQ), also called coenzyme Q, and plastoquinone (PQ) are electron carriers in oxidative phosphorylation and photosynthesis, respectively. The quinoid nucleus of ubiquinone is derived from the shikimate pathway; 4-hydroxybenzoate is directly formed from chorismate in bacteria, while it can be formed from either chorismate or tyrosine in yeast. The following biosynthesis of terpenoid moiety involves reactions of prenylation, decarboxylation, and three hydroxylations alternating with three methylations. The order of these reactions are somewhat different between bacteria and yeast. Phylloquinone (vitamin K1), menaquinone (vitamin K2), and tocopherol (vitamin E) are fat-soluble vitamins. Phylloquinone is a compound present in all photosynthetic plants serving as a cofactor for photosystem I-mediated electron transport. Menaquinone is an obligatory component of the electron-transfer pathway in bacteria.

Modules complete in this genome
  Menaquinone biosynthesis, chorismate (+ polyprenyl-PP) => menaquinol (M00116)
  Ubiquinone biosynthesis, prokaryotes, chorismate (+ polyprenyl-PP) => ubiquinol (M00117)
  Ubiquinone biosynthesis, O2-independent, prokaryotes, chorismate (+ polyprenyl-PP) => ubiquinol (M00989)
